Citrate cycle (TCA cycle) - Staphylococcus piscifermentans
KEGG pathway spic00020
Organism: Staphylococcus piscifermentans (Prokaryotes > Bacteria > Bacilli > Staphylococcus)
Derived from the reference map by orthology, which does not show that the pathway is active here.
Only part of this genome's gene assignments is listed here.
Class: Metabolism > Carbohydrate metabolism

[Citrate cycle (TCA cycle, Krebs cycle) (module M00009, complete in this genome)]
(1) Acetyl-CoA + Oxaloacetate <=> Citrate. Citrate + CoA <=> Acetyl-CoA + H2O + Oxaloacetate (R00351, EC 2.3.3.5). Catalysed by 2-methylcitrate synthase: citZ (SAMEA4384060_1263).
(2) Citrate <=> Isocitrate. Citrate <=> cis-Aconitate + H2O (R01325, EC 4.2.1.3). Catalysed by aconitate hydratase A / 2-methylisocitrate dehydratase: citB (SAMEA4384060_1587). Then: Isocitrate <=> cis-Aconitate + H2O (R01900, EC 4.2.1.3). Catalysed by aconitate hydratase A / 2-methylisocitrate dehydratase: citB. Alternatively: Citrate <=> Isocitrate (R01324, EC 4.2.1.3). Catalysed by aconitate hydratase A / 2-methylisocitrate dehydratase: citB.
(3) Isocitrate => 2-Oxoglutarate. Isocitrate + NADP+ <=> Oxalosuccinate + NADPH + H+ (R01899, EC 1.1.1.42). Catalysed by isocitrate dehydrogenase: icd (SAMEA4384060_1264). Then: Oxalosuccinate <=> 2-Oxoglutarate + CO2 (R00268, EC 1.1.1.42). Catalysed by isocitrate dehydrogenase: icd. Alternatively: Isocitrate + NADP+ <=> 2-Oxoglutarate + CO2 + NADPH + H+ (R00267, EC 1.1.1.42). Catalysed by isocitrate dehydrogenase: icd.
(4) 2-Oxoglutarate + Enzyme N6-(lipoyl)lysine => [Dihydrolipoyllysine-residue succinyltransferase] S-succinyldihydrolipoyllysine. 2-Oxoglutarate + Thiamin diphosphate <=> 3-Carboxy-1-hydroxypropyl-ThPP + CO2 (R00621, EC 1.2.4.2). Catalysed by 2-oxoglutarate dehydrogenase E1 component: sucA (SAMEA4384060_1516). Then: 3-Carboxy-1-hydroxypropyl-ThPP + Enzyme N6-(lipoyl)lysine <=> [Dihydrolipoyllysine-residue succinyltransferase] S-succinyldihydrolipoyllysine + Thiamin diphosphate (R03316, EC 1.2.4.2). Catalysed by 2-oxoglutarate dehydrogenase E1 component: sucA. Alternatively: 2-Oxoglutarate + Enzyme N6-(lipoyl)lysine <=> [Dihydrolipoyllysine-residue succinyltransferase] S-succinyldihydrolipoyllysine + CO2 (R01700, EC 1.2.4.2). Catalysed by 2-oxoglutarate dehydrogenase E1 component: sucA.
(5) [Dihydrolipoyllysine-residue succinyltransferase] S-succinyldihydrolipoyllysine <=> Succinyl-CoA + Enzyme N6-(dihydrolipoyl)lysine. Succinyl-CoA + Enzyme N6-(dihydrolipoyl)lysine <=> CoA + [Dihydrolipoyllysine-residue succinyltransferase] S-succinyldihydrolipoyllysine (R02570, EC 2.3.1.61). Catalysed by 2-oxoglutarate dehydrogenase E2 component (dihydrolipoamide succinyltransferase): odhB (SAMEA4384060_1517).
(6) Enzyme N6-(dihydrolipoyl)lysine <=> Enzyme N6-(lipoyl)lysine. Enzyme N6-(dihydrolipoyl)lysine + NAD+ <=> Enzyme N6-(lipoyl)lysine + NADH + H+ (R07618, EC 1.8.1.4). Catalysed by dihydrolipoyl dehydrogenase: pdhD_3 (SAMEA4384060_1841).
* Alternative to steps 4-5: 2-Oxoglutarate <=> Succinyl-CoA. 2 Reduced ferredoxin + Succinyl-CoA + CO2 + 2 H+ <=> 2 Oxidized ferredoxin + 2-Oxoglutarate + CoA (R01197, EC 1.2.7.11, 1.2.7.3). Catalysed by 2-oxoglutarate/2-oxoacid ferredoxin oxidoreductase subunit alpha: porA (SAMEA4384060_1644); 2-oxoglutarate/2-oxoacid ferredoxin oxidoreductase subunit beta: porB (SAMEA4384060_1643).
(7) Succinyl-CoA <=> Succinate. ATP + Succinate + CoA <=> ADP + Orthophosphate + Succinyl-CoA (R00405, EC 6.2.1.5). Catalysed by succinyl-CoA synthetase alpha subunit: sucD (SAMEA4384060_1688); succinyl-CoA synthetase beta subunit: sucC (SAMEA4384060_1689).
(8) Succinate <=> Fumarate. Quinone + Succinate <=> Hydroquinone + Fumarate (R02164, EC 1.3.5.1). Catalysed by succinate dehydrogenase flavoprotein subunit: sdhA_2 (SAMEA4384060_1797); succinate dehydrogenase iron-sulfur subunit: sdhB_2 (SAMEA4384060_1796); succinate dehydrogenase cytochrome b subunit: sdhC (SAMEA4384060_1798).
(9) Fumarate <=> (S)-Malate. (S)-Malate <=> Fumarate + H2O (R01082, EC 4.2.1.2). Catalysed by fumarate hydratase, class II: fumC (SAMEA4384060_1126).
(10) (S)-Malate => Oxaloacetate. (S)-Malate + NAD+ <=> Oxaloacetate + NADH + H+ (R00342, EC 1.1.1.37). Catalysed by malate dehydrogenase: mdh (SAMEA4384060_2184). Alternatively: (S)-Malate + Quinone <=> Oxaloacetate + Hydroquinone (R00361, EC 1.1.5.4). Catalysed by malate dehydrogenase (quinone): mqo (SAMEA4384060_0664).

[Pyruvate oxidation, pyruvate => acetyl-CoA (module M00307, complete in this genome)]
(1) Pyruvate + Thiamin diphosphate => 2-(alpha-Hydroxyethyl)thiamine diphosphate. Pyruvate + Thiamin diphosphate <=> 2-(alpha-Hydroxyethyl)thiamine diphosphate + CO2 (R00014, EC 1.2.4.1). Catalysed by pyruvate dehydrogenase E1 component subunit alpha: pdhA (SAMEA4384060_1844); pyruvate dehydrogenase E1 component subunit beta: pdhB (SAMEA4384060_1843).
(2) 2-(alpha-Hydroxyethyl)thiamine diphosphate + Enzyme N6-(lipoyl)lysine <=> [Dihydrolipoyllysine-residue acetyltransferase] S-acetyldihydrolipoyllysine + Thiamin diphosphate (R03270, EC 1.2.4.1). Catalysed by pyruvate dehydrogenase E1 component subunit alpha: pdhA; pyruvate dehydrogenase E1 component subunit beta: pdhB.
(3) [Dihydrolipoyllysine-residue acetyltransferase] S-acetyldihydrolipoyllysine <=> Acetyl-CoA + Enzyme N6-(dihydrolipoyl)lysine. Acetyl-CoA + Enzyme N6-(dihydrolipoyl)lysine <=> CoA + [Dihydrolipoyllysine-residue acetyltransferase] S-acetyldihydrolipoyllysine (R02569, EC 2.3.1.12). Catalysed by pyruvate dehydrogenase E2 component (dihydrolipoyllysine-residue acetyltransferase): pdhC_1 (SAMEA4384060_0268), pdhC_2 (SAMEA4384060_1842).
* Alternative to steps 1-3: Pyruvate => Acetyl-CoA. Pyruvate + CoA + NAD+ <=> Acetyl-CoA + CO2 + NADH + H+ (R00209, EC 1.2.1.104). Catalysed by pyruvate dehydrogenase E1 component subunit alpha: pdhA; pyruvate dehydrogenase E1 component subunit beta: pdhB; dihydrolipoyl dehydrogenase: pdhD_3; pyruvate dehydrogenase E2 component (dihydrolipoyllysine-residue acetyltransferase): pdhC_1, pdhC_2. Alternatively: 2 Reduced ferredoxin + Acetyl-CoA + CO2 + 2 H+ <=> 2 Oxidized ferredoxin + Pyruvate + CoA (R01196, EC 1.2.7.11). Catalysed by 2-oxoglutarate/2-oxoacid ferredoxin oxidoreductase subunit alpha: porA; 2-oxoglutarate/2-oxoacid ferredoxin oxidoreductase subunit beta: porB.
(4) Enzyme N6-(dihydrolipoyl)lysine <=> Enzyme N6-(lipoyl)lysine. Reaction R07618 (pdhD_3), as in step 6 of module M00009.

[Further reactions]
* Oxaloacetate => Phosphoenolpyruvate. ATP + Oxaloacetate <=> ADP + Phosphoenolpyruvate + CO2 (R00341, EC 4.1.1.49). Catalysed by phosphoenolpyruvate carboxykinase (ATP): pckA (SAMEA4384060_1174).
* Pyruvate => Oxaloacetate. ATP + Pyruvate + HCO3- <=> ADP + Orthophosphate + Oxaloacetate (R00344, EC 6.4.1.1). Catalysed by pyruvate carboxylase: pyc (SAMEA4384060_1824).

[Modules complete in this genome]
* Citrate cycle, first carbon oxidation, oxaloacetate => 2-oxoglutarate (M00010)
* Citrate cycle, second carbon oxidation, 2-oxoglutarate => oxaloacetate (M00011)
* Gluconeogenesis, oxaloacetate => fructose-6P (M00003)
* Citrate cycle (TCA cycle, Krebs cycle) (M00009)
* Pyruvate oxidation, pyruvate => acetyl-CoA (M00307)
